UMP biosynthesis via salvage pathway in Umezawaea tangerina

Class: Pyrimidine metabolism. Proteins placed by automatic annotation (unreviewed entries).

Sub-pathway: UMP from uracil
Step 1 of 1: uracil phosphoribosyltransferase (EC 2.4.2.9). Genes: upp (CLV43_103508, A0A2T0TDL5)
  UMP + diphosphate = 5-phospho-alpha-D-ribose 1-diphosphate + uracil [RHEA:13017]
